MapMan bin: Lipid metabolism > fatty acid biosynthesis > plastidial fatty acid synthase (ptFAS) system > termination of fatty acid chains
Species: Vanilla planifolia
Database: MapMan bin assignment (PLAZA 5.0)
Identifier: 5.1.4.7
Parent bin: Lipid metabolism > fatty acid biosynthesis > plastidial fatty acid synthase (ptFAS) system
Child terms with annotated genes: Lipid metabolism > fatty acid biosynthesis > plastidial fatty acid synthase (ptFAS) system > termination of fatty acid chains > oleoyl-ACP thioesterase (FATA) (1); Lipid metabolism > fatty acid biosynthesis > plastidial fatty acid synthase (ptFAS) system > termination of fatty acid chains > palmitoyl-ACP thioesterase (FATB) (2)

Lipid metabolism > fatty acid biosynthesis > plastidial fatty acid synthase (ptFAS) system > termination of fatty acid chains > oleoyl-ACP thioesterase (FATA) (1):
- HPP92_001417

Lipid metabolism > fatty acid biosynthesis > plastidial fatty acid synthase (ptFAS) system > termination of fatty acid chains > palmitoyl-ACP thioesterase (FATB) (2):
- HPP92_000344
- HPP92_003637
